XMP biosynthesis via de novo pathway in Turneriella parva DSM 21527

Class: Purine metabolism. Proteins placed by automatic annotation (unreviewed entries).

Sub-pathway: XMP from IMP
Step 1 of 1: IMP dehydrogenase (EC 1.1.1.205). Genes: guaB (Turpa_1518, I4B4F9)
  IMP + NAD(+) + H2O = XMP + NADH + H(+) [RHEA:11708]
